Pathway: Starch and sucrose metabolism - Candidatus Thiothrix putei
KEGG pathway tput00500
Organism: Candidatus Thiothrix putei (Prokaryotes > Bacteria > other Gammaproteobacteria > Thiothrix)
The steps and any description are KEGG's general ones. This genome's genes are matched to them by orthology.
Only part of this genome's gene assignments is listed here.
Class: Metabolism > Carbohydrate metabolism

## Glycogen biosynthesis, glucose-1P => glycogen/starch (module M00854, complete in this genome)
(1) D-Glucose 1-phosphate => UDP-glucose. UTP + D-Glucose 1-phosphate <=> Diphosphate + UDP-glucose (R00289, EC 2.7.7.9). Catalysed by UTP--glucose-1-phosphate uridylyltransferase: galU (QJT81_06470).
(2) UDP-glucose => Amylose. Reaction R00292.
(3) From the substrate of step 1: D-Glucose 1-phosphate => ADP-glucose. ATP + D-Glucose 1-phosphate <=> Diphosphate + ADP-glucose (R00948, EC 2.7.7.27). Catalysed by glucose-1-phosphate adenylyltransferase: glgC (QJT81_00615), glgC (QJT81_12100).
(4) ADP-glucose => Amylose. ADP-glucose + Amylose <=> ADP + Amylose (R02421, EC 2.4.1.21). Catalysed by starch synthase: glgA (QJT81_00635).
(5) Amylose <=> Starch (R02110, EC 2.4.1.18). Catalysed by 1,4-alpha-glucan branching enzyme: glgB (QJT81_00630).

## Further reactions
  Starch => D-Glucose 1-phosphate. Starch + Orthophosphate <=> Amylose + D-Glucose 1-phosphate (R02111, EC 2.4.1.1). Catalysed by glycogen phosphorylase: QJT81_00640; 4-alpha-glucanotransferase: malQ (QJT81_00625).
  D-Glucose => D-Glucose 6-phosphate. ATP + D-Glucose <=> ADP + D-Glucose 6-phosphate (R00299, EC 2.7.1.2). Catalysed by glucokinase: glk (QJT81_00610).
  D-Glucose 6-phosphate <=> D-Fructose 6-phosphate (R00771, EC 5.3.1.9). Catalysed by glucose-6-phosphate isomerase: pgi (QJT81_00605).
  Maltose => D-Glucose + Amylose. Amylose + n D-Glucose <=> n Maltose (R05196, EC 2.4.1.25). Catalysed by 4-alpha-glucanotransferase: malQ.

## Modules complete in this genome
  Glycogen biosynthesis, glucose-1P => glycogen/starch (M00854)
